A KEGG organism pathway
Organism: Methylacidiphilum kamchatkense (Prokaryotes > Bacteria > Verrucomicrobiota > Methylacidiphilum)
The steps and any description are KEGG's general ones. This genome's genes are matched to them by orthology.

Reactions:
- 6-Deoxy-6-sulfo-D-fructose => 6-Deoxy-6-sulfo-D-fructose 1-phosphate. ATP + 6-Deoxy-6-sulfo-D-fructose <=> ADP + 6-Deoxy-6-sulfo-D-fructose 1-phosphate (R10970, EC 2.7.1.184). Catalysed by sulfofructose kinase: kam1_281.
- (2R)-3-Sulfolactate <=> 3-Sulfopyruvate. (2R)-3-Sulfolactate + NAD+ <=> 3-Sulfopyruvate + NADH + H+ (R07136, EC 1.1.1.37). Catalysed by malate dehydrogenase: kam1_1390.

This pathway is Sulfoquinovose metabolism - Methylacidiphilum kamchatkense.
KEGG pathway mkc00566
